Organism: Zea mays HP301
Source: MaizeGDB_E2P2_HP301 E2P2 pathway table (computationally predicted pathway/genome database)

Reaction steps:
1. 2 ATP + hydrogen carbonate + ammonium => 2 ADP + phosphate + carbamoyl phosphate + 2 H+ (EC 6.3.4.16)
   no enzyme is linked to this step in the database
2. L-ornithine + carbamoyl phosphate <=> H+ + L-citrulline + phosphate (EC 2.1.3.3)
   enzyme: ornithine carbamoyltransferase, encoded by Zm00027ab127440, Zm00027ab163850, Zm00027ab191210, Zm00027ab256590, Zm00027ab286280, Zm00027ab408650, Zm00027ab411390
   follows step 5
3. L-aspartate + L-citrulline + ATP => H+ + L-arginino-succinate + diphosphate + AMP (EC 6.3.4.5)
   enzyme: argininosuccinate synthase, encoded by Zm00027ab417830
4. L-arginino-succinate => L-arginine + fumarate (EC 4.3.2.1)
   enzyme: argininosuccinate lyase, encoded by Zm00027ab401490
5. H2O + L-arginine => urea + L-ornithine (EC 3.5.3.1)
   enzyme: arginase, encoded by Zm00027ab425410

Genes (10): Zm00027ab127440, Zm00027ab163850, Zm00027ab191210, Zm00027ab256590, Zm00027ab286280, Zm00027ab408650, Zm00027ab411390, Zm00027ab417830, Zm00027ab401490, Zm00027ab425410

Pathway name: urea cycle

Identifier: PWY-4984
Synonyms: Krebs ornithine cycle; Krebs-Henseleit cycle
Pathway class: Nitrogen Compound Metabolism
Evidence in the reference record: computational

Summary (from the reference record of this pathway):
General background: L-arginine is an essential protein amino acid which is involved in a variety of vital cellular and developmental functions and is metabolized in several pathways, e.g. in the urea cycle (this pathway). Arginine contributes to the biosynthesis of polyamines (compare superpathway of polyamine biosynthesis), represents a storage and transport form of nitrogen and is a precursor for the formation of the signaling molecule nitric oxide (NO) (see citrulline-nitric oxide cycle) [PMID 13958361]. It has been shown that in plants arginine embodies the highest amount of free amino acid nitrogen which can reach up to 50% in developing seedlings [PMID 16666818]. In this cycle urea is formed from two amino groups stemming from arginine and ammonia. In comparison to ammonia urea is a rather nontoxic compound and may serve as storage compound for recyclable nitrogen. About the pathway: Most but not all enzymes involved in the urea cycle have been characterized in plants. While information about argininosuccinate synthase and carbamoyl phosphate synthase (ammonia) remains sparse the three residual enzymes, ornithine carbamoyltransferase, argininosuccinate lyase and arginase have been distinguished in Arabidopsis thaliana. The cDNA encoding for ornithine carbamoyltransferase (OTC) catalyzing the formation of citrulline has been identified from a T-DNA-tagged mutant [PMID 10561504] and the argininosuccinate lyase, the enzyme that reversibly converts argininosuccinate to arginine and fumarate has been partially purified from Arabidopsis [PMID 17651442]. The last step in the pathway the hydrolyzation of arginine to form ornithine under the liberation of urea is catalyzed by arginase. The enzymatic activity has bee confirmed by functional complementation of an arginase-deficient yeast mutant [PMID 7770544]. Arginase has been localized to mitochondria in soybean [PMID 10787060] which is also expected to be the case for other plants. Therefore arginine must enter the mitochondrion for further metabolization (e.g. arginase), and the resulting ornithine is exported from this organelle indicating the existence of amino acid transporters involved in the pathway. Recently mitochondrial transporters specific for arginine have been found and characterized in Arabidopsis supporting the current view of the pathway [PMID 16730327].
